Organism: Amphritea atlantica. Proteins placed by automatic annotation (unreviewed entries).

Sub-pathway: (R)-pantoate from 3-methyl-2-oxobutanoate
Step 1 of 2: 3-methyl-2-oxobutanoate hydroxymethyltransferase (EC 2.1.2.11). Genes: panB (SAMN03080615_03917, A0A1H9LF76)
  (6R)-5,10-methylene-5,6,7,8-tetrahydrofolate + 3-methyl-2-oxobutanoate + H2O = 2-dehydropantoate + (6S)-5,6,7,8-tetrahydrofolate [RHEA:11824]
Step 2 of 2: 2-dehydropantoate 2-reductase (EC 1.1.1.169). Genes: SAMN03080615_00533 (A0A1H9DG13), SAMN03080615_02113 (A0A1H9HF91), SAMN03080615_02165 (A0A1H9HIP4), SAMN03080615_02843 (A0A1H9J2N8)
  (R)-pantoate + NADP(+) = 2-dehydropantoate + NADPH + H(+) [RHEA:16233]

Sub-pathway: beta-alanine from L-aspartate
Step 1 of 1: aspartate 1-decarboxylase (EC 4.1.1.11). Genes: panD (SAMN03080615_02685, A0A1H9IPB2)
  L-aspartate + H(+) = beta-alanine + CO2 [RHEA:19497]

Sub-pathway: (R)-pantothenate from (R)-pantoate and beta-alanine
Step 1 of 1: pantoate--beta-alanine ligase (AMP-forming) (EC 6.3.2.1). Genes: panC (SAMN03080615_03916, A0A1H9LGE4)
  (R)-pantoate + beta-alanine + ATP = (R)-pantothenate + AMP + diphosphate + H(+) [RHEA:10912]

Pathway: (R)-pantothenate biosynthesis (cofactor biosynthesis) in Amphritea atlantica.
